Organism: Solanum tuberosum
Source: MapMan bin assignment (Mercator4 v7, UniTato)

Component (1):
Soltu.DM.09G027250

Component (2):
Soltu.DM.08G026710, Soltu.DM.08G000130

MapMan bin: Photosynthesis > photophosphorylation > cyclic electron flow > PGR5-PGRL1 complex
Identifier: 1.1.6.1
Parent bin: Photosynthesis > photophosphorylation > cyclic electron flow
Child terms with annotated genes: Photosynthesis > photophosphorylation > cyclic electron flow > PGR5-PGRL1 complex > component *(PGR5) (1); Photosynthesis > photophosphorylation > cyclic electron flow > PGR5-PGRL1 complex > component *(PGRL1) (2)
